Organism: Marinobacterium lacunae. Proteins placed by automatic annotation (unreviewed entries).

Sub-pathway: 3-deoxy-D-manno-octulosonate from D-ribulose 5-phosphate
Step 2 of 3: 3-deoxy-8-phosphooctulonate synthase (EC 2.5.1.55). Genes: kdsA (ADIMK_4183, A0A081FT71)
  D-arabinose 5-phosphate + phosphoenolpyruvate + H2O = 3-deoxy-alpha-D-manno-2-octulosonate-8-phosphate + phosphate [RHEA:14053]

Pathway: 3-deoxy-D-manno-octulosonate biosynthesis (carbohydrate biosynthesis) in Marinobacterium lacunae.
